Organism: Arabidopsis thaliana
Source: MapMan bin assignment (PLAZA 5.0)

Genes assigned to this bin (1):
- TPR7 (Tetratricopeptide repeat (TPR)-like superfamily protein)

MapMan bin: Protein translocation > endoplasmic reticulum > co-translational insertion system > accessory component TPR7
Identifier: 23.3.1.6
Parent bin: Protein translocation > endoplasmic reticulum > co-translational insertion system
